NAD(+) biosynthesis in Pontibacter fetidus

Class: Cofactor biosynthesis. Proteins placed by automatic annotation (unreviewed entries).

Sub-pathway: iminoaspartate from L-aspartate (oxidase route)
Step 1 of 1: L-aspartate oxidase (EC 1.4.3.16). Genes: nadB (GWO68_07605, A0A6B2H542)
  L-aspartate + O2 = iminosuccinate + H2O2 [RHEA:25876]

Sub-pathway: nicotinate D-ribonucleotide from nicotinate
Step 1 of 1: nicotinate phosphoribosyltransferase (EC 6.3.4.21). Genes: GWO68_08950 (A0A6B2H170)
  5-phospho-alpha-D-ribose 1-diphosphate + nicotinate + ATP + H2O = nicotinate beta-D-ribonucleotide + ADP + phosphate + diphosphate [RHEA:36163]

Sub-pathway: quinolinate from L-kynurenine
Step 1 of 3: kynurenine 3-monooxygenase (EC 1.14.13.9). Genes: kmo (GWO68_11000, A0A6B2H7I4)
  L-kynurenine + NADPH + O2 + H(+) = 3-hydroxy-L-kynurenine + NADP(+) + H2O [RHEA:20545]
Step 2 of 3: kynureninase (EC 3.7.1.3). Genes: kynU (GWO68_11020, A0A6B2H254)
  3-hydroxy-L-kynurenine + H2O = 3-hydroxyanthranilate + L-alanine + H(+) [RHEA:25143]
  L-kynurenine + H2O = anthranilate + L-alanine + H(+) [RHEA:16813]
Step 3 of 3: 3-hydroxyanthranilate 3,4-dioxygenase (EC 1.13.11.6). Genes: nbaC (GWO68_10990, A0A6B2H037)
  3-hydroxyanthranilate + O2 = (2Z,4Z)-2-amino-3-carboxymuconate 6-semialdehyde [RHEA:17953]

Sub-pathway: nicotinate D-ribonucleotide from quinolinate
Step 1 of 1: nicotinate-nucleotide diphosphorylase (carboxylating) (EC 2.4.2.19). Genes: nadC (GWO68_03250, A0A6B2H2T1)
  nicotinate beta-D-ribonucleotide + CO2 + diphosphate = quinolinate + 5-phospho-alpha-D-ribose 1-diphosphate + 2 H(+) [RHEA:12733]

Sub-pathway: deamido-NAD(+) from nicotinate D-ribonucleotide
Step 1 of 1: nicotinate-nucleotide adenylyltransferase (EC 2.7.7.18). Genes: nadD (GWO68_09370, A0A6B2H6V4)
  nicotinate beta-D-ribonucleotide + ATP + H(+) = deamido-NAD(+) + diphosphate [RHEA:22860]

Sub-pathway: NAD(+) from deamido-NAD(+) (L-Gln route)
Step 1 of 1: NAD(+) synthase (glutamine-hydrolyzing) (EC 6.3.5.1). Genes: nadE (GWO68_17080, A0A6B2HC84)
  deamido-NAD(+) + L-glutamine + ATP + H2O = L-glutamate + AMP + diphosphate + NAD(+) + H(+) [RHEA:24384]

Not placed at a step:
Other members. Genes: nadA (GWO68_07610, A0A6B2H626)
